UMP biosynthesis via de novo pathway in Cohnella thailandensis

Class: Pyrimidine metabolism. Proteins placed by automatic annotation (unreviewed entries).

Sub-pathway: (S)-dihydroorotate from bicarbonate
Step 1 of 3: carbamoyl-phosphate synthase (glutamine-hydrolyzing) (EC 6.3.5.5); glutaminase (EC 3.5.1.2). Genes: carA (H7B67_19640, A0A841SVM1)
  hydrogencarbonate + L-glutamine + 2 ATP + H2O = carbamoyl phosphate + L-glutamate + 2 ADP + phosphate + 2 H(+) [RHEA:18633]
  L-glutamine + H2O = L-glutamate + NH4(+) [RHEA:15889]
Step 1 of 3: carbamoyl-phosphate synthase (glutamine-hydrolyzing) (EC 6.3.5.5); carbamoyl-phosphate synthase (ammonia) (EC 6.3.4.16). Genes: carB (H7B67_19645, A0A841SWP9)
  hydrogencarbonate + L-glutamine + 2 ATP + H2O = carbamoyl phosphate + L-glutamate + 2 ADP + phosphate + 2 H(+) [RHEA:18633]
  hydrogencarbonate + NH4(+) + 2 ATP = carbamoyl phosphate + 2 ADP + phosphate + 2 H(+) [RHEA:18029]
Step 2 of 3: aspartate carbamoyltransferase (EC 2.1.3.2). Genes: pyrB (H7B67_26020, A0A841T4M6)
  carbamoyl phosphate + L-aspartate = N-carbamoyl-L-aspartate + phosphate + H(+) [RHEA:20013]
Step 3 of 3: dihydroorotase (EC 3.5.2.3). Genes: pyrC (H7B67_19635, A0A841SYK4)
  (S)-dihydroorotate + H2O = N-carbamoyl-L-aspartate + H(+) [RHEA:24296]

Sub-pathway: orotate from (S)-dihydroorotate (quinone route)
Step 1 of 1: dihydroorotate dehydrogenase (quinone) (EC 1.3.5.2); dihydroorotate dehydrogenase (NAD(+)) (EC 1.3.1.14). Genes: pyrD (H7B67_07835, A0A841SVC1)
  (S)-dihydroorotate + a quinone = orotate + a quinol [RHEA:30187]
  (S)-dihydroorotate + NAD(+) = orotate + NADH + H(+) [RHEA:13513]

Sub-pathway: UMP from orotate
Step 1 of 2: orotate phosphoribosyltransferase (EC 2.4.2.10). Genes: pyrE (H7B67_19655, A0A841T0F1)
  orotidine 5'-phosphate + diphosphate = orotate + 5-phospho-alpha-D-ribose 1-diphosphate [RHEA:10380]
Step 2 of 2: orotidine-5'-phosphate decarboxylase (EC 4.1.1.23). Genes: pyrF (H7B67_19650, A0A841T1A7)
  orotidine 5'-phosphate + H(+) = UMP + CO2 [RHEA:11596]
